Carbohydrate-active enzymes of one genome, by CAZy family (locus or protein name [GenBank protein]).
Glycoside Hydrolases (GH) in 3 proteins; GlycosylTransferases (GT) in 2 proteins; Carbohydrate Esterases (CE) in 1 proteins

GH13
  MCAP_0191 [ABC01684.1]
GH31
  MCAP_0156 [ABC01847.1]
GH65
  MCAP_0190 [ABC01837.1]
GT2
  MCAP_0063 [ABC01535.1]
GTnc
  MCAP_0719 [ABC01863.1]
CE9
  MCAP_0438 [ABC01505.1]

Together, these records describe Mycoplasma capricolum subsp. capricolum ATCC 27343.